# Protein homeostasis > proteolysis > metallopeptidase activities > M10-class metalloprotease (Matrixin)

Organism: Aegilops tauschii
Source: MapMan bin assignment (PLAZA 5.0)

Genes assigned to this bin (5):
AET1Gv20553200 AET2Gv21173500 AET3Gv20311200 AET6Gv20768600 AET7Gv20497600

Identifier: 19.4.5.3
Parent bin: Protein homeostasis > proteolysis > metallopeptidase activities
